5-phospho-alpha-D-ribose 1-diphosphate biosynthesis in Brevibacterium sanguinis

Class: Metabolic intermediate biosynthesis. Proteins placed by automatic annotation (unreviewed entries).

Sub-pathway: 5-phospho-alpha-D-ribose 1-diphosphate from D-ribose 5-phosphate (route I)
Step 1 of 1: ribose-phosphate diphosphokinase (EC 2.7.6.1). Genes: prs (DFO65_109103, A0A366IG39)
  D-ribose 5-phosphate + ATP = 5-phospho-alpha-D-ribose 1-diphosphate + AMP + H(+) [RHEA:15609]
